A KEGG organism pathway
Organism: Aquipluma nitroreducens (Prokaryotes > Bacteria > Bacteroidota > Aquipluma)
The steps and any description are KEGG's general ones. This genome's genes are matched to them by orthology.

## Reactions
Trinitrotoluene => 4-Hydroxylamino-2,6-dinitrotoluene. Trinitrotoluene + 2 NADPH + 2 H+ <=> 4-Hydroxylamino-2,6-dinitrotoluene + 2 NADP+ + H2O (R08014, EC 1.-.-.-). Catalysed by N-ethylmaleimide reductase: AQPE_1992.
Trinitrotoluene => 4-Hydroxylamino-2,6-dinitrotoluene. Trinitrotoluene + 2 NADH + 2 H+ <=> 4-Hydroxylamino-2,6-dinitrotoluene + 2 NAD+ + H2O (R08017, EC 1.-.-.-). Catalysed by N-ethylmaleimide reductase: AQPE_1992.
Trinitrotoluene => 2-Hydroxylamino-4,6-dinitrotoluene. Trinitrotoluene + 2 NADH + 2 H+ <=> 2-Hydroxylamino-4,6-dinitrotoluene + 2 NAD+ + H2O (R08042, EC 1.-.-.-). Catalysed by N-ethylmaleimide reductase: AQPE_1992.

The pathway described above: Nitrotoluene degradation - Aquipluma nitroreducens
KEGG pathway anf00633
Class: Metabolism > Xenobiotics biodegradation and metabolism
